Organism: Oryza sativa Japonica Group

Receptors in cell-cell communication lists:
Os10g0521000 (Probable trehalase): listed by PlantPhoneDB; from orthologs

Ligand: AMY1.3
Protein name: Alpha-amylase isozyme 3D